Organism: Populus alba x Populus glandulosa

Receptors in cell-cell communication lists:
Pag.B03G001642.5.v3.1: listed by PlantPhoneDB; from orthologs

Ligand: Pag.A02G001410.2.v3.1